A KEGG organism pathway
Organism: Nicotiana tabacum (common tobacco) (Eukaryotes > Plants > Eudicots > Nightshade family)
The steps and any description are KEGG's general ones. This genome's genes are matched to them by orthology.

Interactions and regulation (reference wiring, genes placed by orthology)
- Key: -> activation, -| inhibition, => induced expression, =| repressed expression, --- binding, -+- dissociation, ..> indirect effect, -/- lost interaction, ... state change.
- mek1/107806359 [MAP2K1] phosphorylates P43/107764113 [ERK]

Genes
- 107806359: mitogen-activated protein kinase kinase 6-like [K04368; EC 2.7.12.2]
- mek1 (107818136): mitogen-activated protein kinase kinase 6-like [K04368; EC 2.7.12.2]
- 107764113: mitogen-activated protein kinase homolog NTF6-like [K04371; EC 2.7.11.24]
- P43 (107817794): mitogen-activated protein kinase homolog NTF6 [K04371; EC 2.7.11.24]
- 107762793: rac-like GTP-binding protein 5 [K04392]
- 107768360: rac-like GTP-binding protein RHO1 [K04392]
- 107769585: rac-like GTP-binding protein 5 [K04392]
- rac3 (107770528): rac-like GTP-binding protein RAC2 [K04392]
- 107775977: rac-like GTP-binding protein RAC13 [K04392]
- 107785818: rac-like GTP-binding protein 5 [K04392]
- 107787847: rac-like GTP-binding protein RHO1 [K04392]
- 107791990: rac-like GTP-binding protein 3 [K04392]
- 107792853: rac-like GTP-binding protein RHO1 [K04392]
- NTGP2 (107798337): rac-like GTP-binding protein RHO1 [K04392]
- 107799203: rac-like GTP-binding protein 5 [K04392]
- 107806888: rac-like GTP-binding protein 5 [K04392]
- 107807388: rac-like GTP-binding protein RHO1 [K04392]
- NTGP3 (107808327): rac-like GTP-binding protein 5 [K04392]
- 107809416: rac-like GTP-binding protein RAC13 [K04392]
- rac4 (107810713): rac-like GTP-binding protein 3 [K04392]
- 107828437: rac-like GTP-binding protein ARAC7 [K04392]
- rac (107829207): rac-like GTP-binding protein RHO1 [K04392]
- rac1 (107830059): rac-like GTP-binding protein ARAC7 [K04392]
- 107814007: putative BPI/LBP family protein At1g04970 [K05399]
- 107819863: putative BPI/LBP family protein At1g04970 [K05399]

The pathway described above: Toll-like receptor signaling pathway - Nicotiana tabacum (common tobacco)
KEGG pathway nta04620
Class: Organismal Systems > Immune system

Specific families of pattern recognition receptors are responsible for detecting microbial pathogens and generating innate immune responses. Toll-like receptors (TLRs) are membrane-bound receptors identified as homologs of Toll in Drosophila. Mammalian TLRs are expressed on innate immune cells, such as macrophages and dendritic cells, and respond to the membrane components of Gram-positive or Gram-negative bacteria. Pathogen recognition by TLRs provokes rapid activation of innate immunity by inducing production of proinflammatory cytokines and upregulation of costimulatory molecules. TLR signaling pathways are separated into two groups: a MyD88-dependent pathway that leads to the production of proinflammatory cytokines with quick activation of NF-{kappa}B and MAPK, and a MyD88-independent pathway associated with the induction of IFN-beta and IFN-inducible genes, and maturation of dendritic cells with slow activation of NF-{kappa}B and MAPK.
